L-leucine biosynthesis in Vallicoccus soli

Class: Amino-acid biosynthesis. Proteins placed by automatic annotation (unreviewed entries).

Sub-pathway: L-leucine from 3-methyl-2-oxobutanoate
Step 1 of 4: 2-isopropylmalate synthase (EC 2.3.3.13). Genes: leuA (D5H78_07375, A0A3A3ZLF2)
  3-methyl-2-oxobutanoate + acetyl-CoA + H2O = (2S)-2-isopropylmalate + CoA + H(+) [RHEA:21524]
Step 2 of 4: 3-isopropylmalate dehydratase (EC 4.2.1.33). Genes: leuD (D5H78_04885, A0A3A3Z477), leuC (D5H78_04880, A0A3A3ZN49)
  (2R,3S)-3-isopropylmalate = (2S)-2-isopropylmalate [RHEA:32287]
Step 3 of 4: 3-isopropylmalate dehydrogenase (EC 1.1.1.85). Genes: leuB (D5H78_04825, A0A3A3Z499)
  (2R,3S)-3-isopropylmalate + NAD(+) = 4-methyl-2-oxopentanoate + CO2 + NADH [RHEA:32271]
Step 4 of 4: branched-chain-amino-acid transaminase (EC 2.6.1.42). Genes: D5H78_04830 (A0A3A3ZN63)
  L-isoleucine + 2-oxoglutarate = (S)-3-methyl-2-oxopentanoate + L-glutamate [RHEA:24801]
  L-leucine + 2-oxoglutarate = 4-methyl-2-oxopentanoate + L-glutamate [RHEA:18321]
  L-valine + 2-oxoglutarate = 3-methyl-2-oxobutanoate + L-glutamate [RHEA:24813]
